2-deoxy-D-ribose 1-phosphate degradation in Mycobacterium terramassiliense

Class: Carbohydrate degradation. Proteins placed by automatic annotation (unreviewed entries).

Sub-pathway: D-glyceraldehyde 3-phosphate and acetaldehyde from 2-deoxy-alpha-D-ribose 1-phosphate
Step 2 of 2: deoxyribose-phosphate aldolase (EC 4.1.2.4). Genes: deoC (MTAB308_2565, A0A2U3NCC3)
  2-deoxy-D-ribose 5-phosphate = D-glyceraldehyde 3-phosphate + acetaldehyde [RHEA:12821]
